# Fatty acid elongation - Lagopus muta (rock ptarmigan)
KEGG pathway lmut00062
Organism: Lagopus muta (rock ptarmigan) (Eukaryotes > Animals > Birds > Galliformes)
Genes are placed on KEGG's reference pathway by orthology. The organism may not use every step.
Class: Metabolism > Lipid metabolism

## Fatty acid elongation in mitochondria (module M00085, complete in this genome)
1) Acyl-CoA + Acetyl-CoA => 3-Oxoacyl-CoA. Acyl-CoA + Acetyl-CoA <=> CoA + 3-Oxoacyl-CoA (R00391, EC 2.3.1.16). Catalysed by acetyl-CoA acyltransferase 2: ACAA2 (125686959); acetyl-CoA acyltransferase: HADHB (125689789).
2) 3-Oxoacyl-CoA <=> (3S)-3-Hydroxyacyl-CoA. (3S)-3-Hydroxyacyl-CoA + NAD+ <=> 3-Oxoacyl-CoA + NADH + H+ (R01778, EC 1.1.1.211, 1.1.1.35). Catalysed by 3-hydroxyacyl-CoA dehydrogenase: HADH (125692249); enoyl-CoA hydratase / long-chain 3-hydroxyacyl-CoA dehydrogenase: HADHA (125689763).
3) (3S)-3-Hydroxyacyl-CoA <=> trans-2,3-Dehydroacyl-CoA. (3S)-3-Hydroxyacyl-CoA <=> trans-2,3-Dehydroacyl-CoA + H2O (R02685, EC 4.2.1.17). Catalysed by enoyl-CoA hydratase: ECHS1 (125693792); enoyl-CoA hydratase / long-chain 3-hydroxyacyl-CoA dehydrogenase: HADHA.
4) trans-2,3-Dehydroacyl-CoA => Acyl-CoA. Acyl-CoA + NADP+ <=> trans-2,3-Dehydroacyl-CoA + NADPH + H+ (R07162, EC 1.3.1.38). Catalysed by mitochondrial enoyl-[acyl-carrier protein] reductase / trans-2-enoyl-CoA reductase: MECR (125703779).
5) From the substrate of step 1: Butanoyl-CoA + Acetyl-CoA => 3-Oxohexanoyl-CoA. Acetyl-CoA + Butanoyl-CoA <=> CoA + 3-Oxohexanoyl-CoA (R01177, EC 2.3.1.16). Catalysed by acetyl-CoA acyltransferase 2: ACAA2; acetyl-CoA acyltransferase: HADHB.
6) 3-Oxohexanoyl-CoA <=> (S)-Hydroxyhexanoyl-CoA. (S)-Hydroxyhexanoyl-CoA + NAD+ <=> 3-Oxohexanoyl-CoA + NADH + H+ (R04748, EC 1.1.1.211, 1.1.1.35). Catalysed by 3-hydroxyacyl-CoA dehydrogenase: HADH; enoyl-CoA hydratase / long-chain 3-hydroxyacyl-CoA dehydrogenase: HADHA.
7) (S)-Hydroxyhexanoyl-CoA <=> trans-Hex-2-enoyl-CoA. (S)-Hydroxyhexanoyl-CoA <=> trans-Hex-2-enoyl-CoA + H2O (R04749, EC 4.2.1.17). Catalysed by enoyl-CoA hydratase: ECHS1; enoyl-CoA hydratase / long-chain 3-hydroxyacyl-CoA dehydrogenase: HADHA.
8) trans-Hex-2-enoyl-CoA => Hexanoyl-CoA. trans-Hex-2-enoyl-CoA + NADPH + H+ <=> Hexanoyl-CoA + NADP+ (R06985, EC 1.3.1.38). Catalysed by mitochondrial enoyl-[acyl-carrier protein] reductase / trans-2-enoyl-CoA reductase: MECR.
9) Hexanoyl-CoA + Acetyl-CoA => 3-Oxooctanoyl-CoA. Hexanoyl-CoA + Acetyl-CoA <=> CoA + 3-Oxooctanoyl-CoA (R04747, EC 2.3.1.16). Catalysed by acetyl-CoA acyltransferase 2: ACAA2; acetyl-CoA acyltransferase: HADHB.
10) 3-Oxooctanoyl-CoA <=> (S)-3-Hydroxyoctanoyl-CoA. (S)-3-Hydroxyoctanoyl-CoA + NAD+ <=> 3-Oxooctanoyl-CoA + NADH + H+ (R04745, EC 1.1.1.211, 1.1.1.35). Catalysed by 3-hydroxyacyl-CoA dehydrogenase: HADH; enoyl-CoA hydratase / long-chain 3-hydroxyacyl-CoA dehydrogenase: HADHA.
11) (S)-3-Hydroxyoctanoyl-CoA <=> trans-Oct-2-enoyl-CoA. (S)-3-Hydroxyoctanoyl-CoA <=> trans-Oct-2-enoyl-CoA + H2O (R04746, EC 4.2.1.17). Catalysed by enoyl-CoA hydratase: ECHS1; enoyl-CoA hydratase / long-chain 3-hydroxyacyl-CoA dehydrogenase: HADHA.
12) trans-Oct-2-enoyl-CoA => Octanoyl-CoA. Octanoyl-CoA + NADP+ <=> trans-Oct-2-enoyl-CoA + NADPH + H+ (R03776, EC 1.3.1.38). Catalysed by mitochondrial enoyl-[acyl-carrier protein] reductase / trans-2-enoyl-CoA reductase: MECR.
13) Octanoyl-CoA + Acetyl-CoA => 3-Oxodecanoyl-CoA. Octanoyl-CoA + Acetyl-CoA <=> CoA + 3-Oxodecanoyl-CoA (R03778, EC 2.3.1.16). Catalysed by acetyl-CoA acyltransferase 2: ACAA2; acetyl-CoA acyltransferase: HADHB.
14) 3-Oxodecanoyl-CoA <=> (S)-Hydroxydecanoyl-CoA. (S)-Hydroxydecanoyl-CoA + NAD+ <=> 3-Oxodecanoyl-CoA + NADH + H+ (R04743, EC 1.1.1.211, 1.1.1.35). Catalysed by 3-hydroxyacyl-CoA dehydrogenase: HADH; enoyl-CoA hydratase / long-chain 3-hydroxyacyl-CoA dehydrogenase: HADHA.
15) (S)-Hydroxydecanoyl-CoA <=> trans-Dec-2-enoyl-CoA. (S)-Hydroxydecanoyl-CoA <=> trans-Dec-2-enoyl-CoA + H2O (R04744, EC 4.2.1.17). Catalysed by enoyl-CoA hydratase: ECHS1; enoyl-CoA hydratase / long-chain 3-hydroxyacyl-CoA dehydrogenase: HADHA.
16) trans-Dec-2-enoyl-CoA => Decanoyl-CoA. Decanoyl-CoA + NADP+ <=> trans-Dec-2-enoyl-CoA + NADPH + H+ (R04753, EC 1.3.1.38). Catalysed by mitochondrial enoyl-[acyl-carrier protein] reductase / trans-2-enoyl-CoA reductase: MECR.
17) Decanoyl-CoA + Acetyl-CoA => 3-Oxododecanoyl-CoA. Decanoyl-CoA + Acetyl-CoA <=> CoA + 3-Oxododecanoyl-CoA (R04742, EC 2.3.1.16). Catalysed by acetyl-CoA acyltransferase 2: ACAA2; acetyl-CoA acyltransferase: HADHB.
18) 3-Oxododecanoyl-CoA <=> (S)-3-Hydroxydodecanoyl-CoA. (S)-3-Hydroxydodecanoyl-CoA + NAD+ <=> 3-Oxododecanoyl-CoA + NADH + H+ (R04741, EC 1.1.1.211, 1.1.1.35). Catalysed by 3-hydroxyacyl-CoA dehydrogenase: HADH; enoyl-CoA hydratase / long-chain 3-hydroxyacyl-CoA dehydrogenase: HADHA.
19) (S)-3-Hydroxydodecanoyl-CoA <=> 2-trans-Dodecenoyl-CoA. (S)-3-Hydroxydodecanoyl-CoA <=> 2-trans-Dodecenoyl-CoA + H2O (R04170, EC 4.2.1.17). Catalysed by enoyl-CoA hydratase: ECHS1; enoyl-CoA hydratase / long-chain 3-hydroxyacyl-CoA dehydrogenase: HADHA.
20) 2-trans-Dodecenoyl-CoA => Lauroyl-CoA. Lauroyl-CoA + NADP+ <=> 2-trans-Dodecenoyl-CoA + NADPH + H+ (R03856, EC 1.3.1.38). Catalysed by mitochondrial enoyl-[acyl-carrier protein] reductase / trans-2-enoyl-CoA reductase: MECR.
21) Lauroyl-CoA + Acetyl-CoA => 3-Oxotetradecanoyl-CoA. Lauroyl-CoA + Acetyl-CoA <=> CoA + 3-Oxotetradecanoyl-CoA (R03858, EC 2.3.1.16). Catalysed by acetyl-CoA acyltransferase 2: ACAA2; acetyl-CoA acyltransferase: HADHB.
22) 3-Oxotetradecanoyl-CoA <=> (S)-3-Hydroxytetradecanoyl-CoA. (S)-3-Hydroxytetradecanoyl-CoA + NAD+ <=> 3-Oxotetradecanoyl-CoA + NADH (R04739, EC 1.1.1.211, 1.1.1.35). Catalysed by 3-hydroxyacyl-CoA dehydrogenase: HADH; enoyl-CoA hydratase / long-chain 3-hydroxyacyl-CoA dehydrogenase: HADHA.
23) (S)-3-Hydroxytetradecanoyl-CoA <=> trans-Tetradec-2-enoyl-CoA. (S)-3-Hydroxytetradecanoyl-CoA <=> trans-Tetradec-2-enoyl-CoA + H2O (R04740, EC 4.2.1.17). Catalysed by enoyl-CoA hydratase: ECHS1; enoyl-CoA hydratase / long-chain 3-hydroxyacyl-CoA dehydrogenase: HADHA.
24) trans-Tetradec-2-enoyl-CoA => Tetradecanoyl-CoA. Tetradecanoyl-CoA + NADP+ <=> trans-Tetradec-2-enoyl-CoA + NADPH + H+ (R03989, EC 1.3.1.38). Catalysed by mitochondrial enoyl-[acyl-carrier protein] reductase / trans-2-enoyl-CoA reductase: MECR.
25) Tetradecanoyl-CoA + Acetyl-CoA => 3-Oxopalmitoyl-CoA. Tetradecanoyl-CoA + Acetyl-CoA <=> CoA + 3-Oxopalmitoyl-CoA (R03991, EC 2.3.1.16). Catalysed by acetyl-CoA acyltransferase 2: ACAA2; acetyl-CoA acyltransferase: HADHB.
26) 3-Oxopalmitoyl-CoA <=> (S)-3-Hydroxyhexadecanoyl-CoA. (S)-3-Hydroxyhexadecanoyl-CoA + NAD+ <=> 3-Oxopalmitoyl-CoA + NADH + H+ (R04737, EC 1.1.1.211, 1.1.1.35). Catalysed by 3-hydroxyacyl-CoA dehydrogenase: HADH; enoyl-CoA hydratase / long-chain 3-hydroxyacyl-CoA dehydrogenase: HADHA.
27) (S)-3-Hydroxyhexadecanoyl-CoA <=> trans-Hexadec-2-enoyl-CoA. (S)-3-Hydroxyhexadecanoyl-CoA <=> trans-Hexadec-2-enoyl-CoA + H2O (R04738, EC 4.2.1.17). Catalysed by enoyl-CoA hydratase: ECHS1; enoyl-CoA hydratase / long-chain 3-hydroxyacyl-CoA dehydrogenase: HADHA.
28) trans-Hexadec-2-enoyl-CoA => Palmitoyl-CoA. Palmitoyl-CoA + NADP+ <=> trans-Hexadec-2-enoyl-CoA + NADPH + H+ (R01278, EC 1.3.1.38). Catalysed by mitochondrial enoyl-[acyl-carrier protein] reductase / trans-2-enoyl-CoA reductase: MECR.

## Further reactions
  Palmitoyl-CoA => Hexadecanoic acid. Palmitoyl-CoA + H2O <=> CoA + Hexadecanoic acid (R01274, EC 3.1.2.2, 3.1.2.22). Catalysed by acyl-coenzyme A thioesterase 1/2/4: 125694807, 125694811, 125695542; palmitoyl-protein thioesterase: PPT1 (125703786); acyl-coenzyme A thioesterase 7: ACOT7 (125703423).
  Malonyl-CoA + Very-long-chain acyl-CoA => Very-long-chain 3-oxoacyl-CoA. Very-long-chain acyl-CoA + Malonyl-CoA <=> Very-long-chain 3-oxoacyl-CoA + CO2 + CoA (R10825, EC 2.3.1.199). Catalysed by elongation of very long chain fatty acids protein 6: ELOVL6 (125692205), ELOVL3 (125693952); elongation of very long chain fatty acids protein 2: ELOVL2 (125691367); elongation of very long chain fatty acids protein 5: ELOVL5 (125689594); elongation of very long chain fatty acids protein 1: ELOVL1 (125693302); elongation of very long chain fatty acids protein 4: ELOVL4 (125688648); elongation of very long chain fatty acids protein 7: ELOVL7 (125686904).
  Very-long-chain 3-oxoacyl-CoA => Very-long-chain (3R)-3-hydroxyacyl-CoA. Very-long-chain (3R)-3-hydroxyacyl-CoA + NADP+ <=> Very-long-chain 3-oxoacyl-CoA + NADPH + H+ (R10826, EC 1.1.1.330). Catalysed by 17beta-estradiol 17-dehydrogenase / very-long-chain 3-oxoacyl-CoA reductase: HSD17B12 (125694900).
  Very-long-chain (3R)-3-hydroxyacyl-CoA => Very-long-chain trans-2,3-dehydroacyl-CoA. Very-long-chain (3R)-3-hydroxyacyl-CoA <=> Very-long-chain trans-2,3-dehydroacyl-CoA + H2O (R10827, EC 4.2.1.134). Catalysed by very-long-chain (3R)-3-hydroxyacyl-CoA dehydratase: HACD4 (125686988), HACD1 (125696012), HACD2 (125697248), HACD3 (125698078).
  Very-long-chain trans-2,3-dehydroacyl-CoA => Long-chain acyl-CoA. Very-long-chain acyl-CoA + NADP+ <=> Very-long-chain trans-2,3-dehydroacyl-CoA + NADPH + H+ (R10828, EC 1.3.1.93). Catalysed by very-long-chain enoyl-CoA reductase: TECR (125693260).
  Long-chain acyl-CoA => Long-chain fatty acid. Long-chain acyl-CoA + H2O <=> Long-chain fatty acid + CoA (R09450, EC 3.1.2.2). Catalysed by acyl-coenzyme A thioesterase 1/2/4: 125694807, 125694811, 125695542; acyl-coenzyme A thioesterase THEM4: 125685670; acyl-coenzyme A thioesterase 7: ACOT7; acyl-coenzyme A thioesterase MBLAC2: MBLAC2 (125687079).

## Modules complete in this genome
  Fatty acid elongation in endoplasmic reticulum (M00415)
  Fatty acid elongation in mitochondria (M00085)
